Pathway: Protein export - Lucilia cuprina (Australian sheep blowfly)
KEGG pathway lcq03060
Organism: Lucilia cuprina (Australian sheep blowfly) (Eukaryotes > Animals > Insects > Diptera)
Derived from the reference map by orthology, which does not show that the pathway is active here.
Only part of this genome's gene assignments is listed here.
Class: Genetic Information Processing > Folding, sorting and degradation

Genes:
  111687573: ATPase ASNA1 homolog [K01551; EC 7.3.2.7, 7.3.-.-]
  Srp14 (111676131): signal recognition particle subunit SRP14 [K03104]
  Srp19 (111688488): signal recognition particle subunit SRP19 [K03105]
  Srp54k (111686175): signal recognition particle 54 kDa protein [K03106; EC 3.6.5.4]
  Srp68 (111685535): signal recognition particle subunit SRP68 [K03107]
  Srp72 (111684106): signal recognition particle subunit SRP72 [K03108]
  Srp9 (111682561): signal recognition particle subunit SRP9 [K03109]
  OXA1L (111677245): mitochondrial inner membrane protein OXA1L [K03217]
  Sec61gamma (111687621): protein transport protein Sec61 gamma-2 subunit [K07342]
  111681439: protein transport protein Sec61 subunit beta-like [K09481]
  Sec61beta (111686109): protein transport protein Sec61 subunit beta [K09481]
  Hsc70-3 (111689731): endoplasmic reticulum chaperone BiP [K09490; EC 5.6.1.10]
  124419527: endoplasmic reticulum chaperone BiP-like [K09490; EC 5.6.1.10]
  Sec63 (111677683): translocation protein SEC63 homolog [K09540]
  111680756: mitochondrial inner membrane protease subunit 1 isoform X1 [K09647; EC 3.4.21.-]
  111678572: mitochondrial inner membrane protease subunit 2 [K09648; EC 3.4.21.-]
  Sec61alpha (111674554): protein transport protein Sec61 subunit alpha [K10956]
  SrpRbeta (111680741): signal recognition particle receptor subunit beta [K12272]
  Trp1 (111684231): translocation protein SEC62 [K12275]
  Spase12 (111687863): signal peptidase complex subunit 1 [K12946; EC 3.4.-.-]
  Spase25 (111676938): signal peptidase complex subunit 2 [K12947; EC 3.4.-.-]
  Spase22-23 (111689388): signal peptidase complex subunit 3 [K12948; EC 3.4.-.-]
  twr (111684671): signal peptidase complex catalytic subunit SEC11A [K13280; EC 3.4.21.89]
  SrpRalpha (111681443): signal recognition particle receptor subunit alpha [K13431]
  Sgt (111690330): small glutamine-rich tetratricopeptide repeat-containing protein beta [K16365]
  111676463: guided entry of tail-anchored proteins factor 1 [K22384]
  111680972: Golgi to ER traffic protein 4 homolog [K23387]
  111690263: ubiquitin-like protein 4A-B [K23388]
  111684829: large proline-rich protein bag6 isoform X1 [K23390]
  111680487: transmembrane protein 208 [K27164]
